Aromatic Compounds Degradation, B Ketoadipate pathway in Corynebacterium lactis RW2 5
Subsystem of EMBL GEMs Corynebacterium lactis RW2 5, a genome-scale metabolic model of Corynebacterium lactis RW2 5. It holds 5 reactions and 2 genes.
The model file names no subsystems; reactions are grouped by the subsystem or pathway that their identifiers have in BiGG, VMH, KEGG or MetaCyc, so a group may be only a fragment of its pathway.

- 3-Dehydroshikimate -> H2O + 3,4-Dihydroxybenzoate in the cytosol. Dehydroshikimate dehydratase (EC 4.2.1.118), no gene assigned.
- O2 + 3,4-Dihydroxybenzoate -> 2 H+ + Cis,cis-Butadiene-1,2,4-tricarboxylate in the cytosol. Protocatechuate 3 4 dioxygenase (EC 1.13.11.3), no gene assigned.
- H+ + Cis,cis-Butadiene-1,2,4-tricarboxylate -> 4-Carboxymuconolactone in the cytosol. MUCCY kt (EC 5.5.1.2), no gene assigned.
- H+ + 4-Carboxymuconolactone -> CO2 + 5-Oxo-4,5-dihydrofuran-2-acetate in the cytosol. 4CMLCL kt (EC 4.1.1.44), encoded by WP_053411934.1.
- H2O + 5-Oxo-4,5-dihydrofuran-2-acetate -> H+ + 3-Oxoadipate in the cytosol. 3-oxoadipate enol-lactone hydrolase (EC 3.1.1.24), encoded by WP_053412575.1.

Genes: WP_053411934.1, WP_053412575.1